# Protein biosynthesis > ribosome biogenesis > small ribosomal subunit (SSU) > SSU proteome > component RPS17

Organism: Malus domestica
Source: MapMan bin assignment (PLAZA 5.0)

Genes assigned to this bin (9):
MD05G1221500, MD05G1344800, MD07G1286400, MD08G1190300, MD10G1107700, MD10G1188300, MD12G1032900, MD14G1033700, MD15G1386200

Identifier: 17.1.3.1.19
Parent bin: Protein biosynthesis > ribosome biogenesis > small ribosomal subunit (SSU) > SSU proteome
